Glyoxylate cycle in Zymoseptoria brevis

Class: Carbohydrate metabolism. Proteins placed by automatic annotation (unreviewed entries).

Sub-pathway: (S)-malate from isocitrate
Step 2 of 2: malate synthase (EC 2.3.3.9). Genes: TI39_contig4118g00032 (A0A0F4GEG3)
  glyoxylate + acetyl-CoA + H2O = (S)-malate + CoA + H(+) [RHEA:18181]
